Tricarboxylic acid cycle in Phalacrocorax carbo

Class: Carbohydrate metabolism. Proteins placed by automatic annotation (unreviewed entries).

Sub-pathway: isocitrate from oxaloacetate
Step 2 of 2: aconitate hydratase (EC 4.2.1.3). Genes: N336_11452 (A0A093TJW6)
  citrate = D-threo-isocitrate [RHEA:10336]

Sub-pathway: succinate from succinyl-CoA (ligase route)
Step 1 of 1: succinate--CoA ligase (ADP-forming) (EC 6.2.1.5). Genes: N336_05377 (A0A093QTT1)
  succinate + ATP + CoA = succinyl-CoA + ADP + phosphate [RHEA:17661]
Step 1 of 1: succinate--CoA ligase (GDP-forming) (EC 6.2.1.4). Genes: N336_03339 (A0A093S657)
  GTP + succinate + CoA = succinyl-CoA + GDP + phosphate [RHEA:22120]

Sub-pathway: fumarate from succinate (eukaryal route)
Step 1 of 1: succinate dehydrogenase (EC 1.3.5.1). Genes: N336_10354 (A0A093QIQ7)
  a quinone + succinate = fumarate + a quinol [RHEA:40523]
  (R)-malate + a quinone = enol-oxaloacetate + a quinol [RHEA:79827]
  (S)-malate + a quinone = enol-oxaloacetate + a quinol [RHEA:79831]
  a ubiquinone + succinate = a ubiquinol + fumarate [RHEA:13713]
